Organism: Ramlibacter humi. Proteins placed by automatic annotation (unreviewed entries).

Other members. Genes: nirB (EZ216_18655, A0A4Z0BIK6)

Pathway: nitrate reduction (assimilation) (nitrogen metabolism) in Ramlibacter humi.
